Pathway: Chloroalkane and chloroalkene degradation - Herbaspirillum rubrisubalbicans
KEGG pathway hrb00625
Organism: Herbaspirillum rubrisubalbicans (Prokaryotes > Bacteria > Betaproteobacteria > Herbaspirillum)
Projected from a reference pathway through KEGG orthologs, so not all of it need apply to this organism.
Class: Metabolism > Xenobiotics biodegradation and metabolism

[Reactions]
- Chloroacetaldehyde => Chloroacetic acid. Chloroacetaldehyde + NAD+ + H2O <=> Chloroacetic acid + NADH + H+ (R05286, EC 1.2.1.3). Catalysed by aldehyde dehydrogenase (NAD+): Hrubri_0820, Hrubri_0945, Hrubri_2135, Hrubri_2484.
- Chloroacetic acid => Glycolate. Chloroacetic acid + H2O <=> Glycolate + Hydrochloric acid (R05287, EC 3.8.1.2). Catalysed by 2-haloacid dehalogenase: hadL (Hrubri_0245), Hrubri_0936, hadL (Hrubri_3560).
- trans-3-Chloro-2-propene-1-ol => trans-3-Chloroallyl aldehyde. trans-3-Chloro-2-propene-1-ol + NAD+ <=> trans-3-Chloroallyl aldehyde + NADH + H+ (R05233, EC 1.1.1.1). Catalysed by S-(hydroxymethyl)glutathione dehydrogenase / alcohol dehydrogenase: adhC (Hrubri_2804); alcohol dehydrogenase, propanol-preferring: adhA (Hrubri_0762); alcohol dehydrogenase: Hrubri_2483.
- trans-3-Chloroallyl aldehyde => trans-3-Chloroacrylic acid. trans-3-Chloroallyl aldehyde + H2O <=> trans-3-Chloroacrylic acid + 2 H+ (R05237, EC 1.2.1.3). Catalysed by aldehyde dehydrogenase (NAD+): Hrubri_0820, Hrubri_0945, Hrubri_2135, Hrubri_2484.
- cis-3-Chloro-2-propene-1-ol => cis-3-Chloroallyl aldehyde. cis-3-Chloro-2-propene-1-ol + NAD+ <=> cis-3-Chloroallyl aldehyde + NADH + H+ (R05234, EC 1.1.1.1). Catalysed by S-(hydroxymethyl)glutathione dehydrogenase / alcohol dehydrogenase: adhC; alcohol dehydrogenase, propanol-preferring: adhA; alcohol dehydrogenase: Hrubri_2483.
- cis-3-Chloroallyl aldehyde => cis-3-Chloroacrylic acid. cis-3-Chloroallyl aldehyde + H2O <=> cis-3-Chloroacrylic acid + 2 H+ (R05238, EC 1.2.1.3). Catalysed by aldehyde dehydrogenase (NAD+): Hrubri_0820, Hrubri_0945, Hrubri_2135, Hrubri_2484.
- Acetylene => Ethylene. Acetylene + Reduced ferredoxin + 2 H+ + ATP + H2O <=> Ethylene + Oxidized ferredoxin + ADP + Orthophosphate (R05496, EC 1.18.6.1). Catalysed by nitrogenase molybdenum-iron protein alpha chain: nifD (Hrubri_2376); nitrogenase iron protein NifH: nifH (Hrubri_2377); nitrogenase molybdenum-iron protein beta chain: nifK (Hrubri_2375).
